Protoheme biosynthesis in Vreelandella subglaciescola

Class: Porphyrin-containing compound metabolism. Proteins placed by automatic annotation (unreviewed entries).

Sub-pathway: protoheme from protoporphyrin-IX
Step 1 of 1: protoporphyrin ferrochelatase (EC 4.98.1.1); coproporphyrin ferrochelatase (EC 4.99.1.9). Genes: hemH (SAMN05878437_0978, A0A1M7FNB3)
  heme b + 2 H(+) = protoporphyrin IX + Fe(2+) [RHEA:22584]
  Fe-coproporphyrin III + 2 H(+) = coproporphyrin III + Fe(2+) [RHEA:49572]

Not placed at a step:
Other members. Genes: SAMN05878437_1847 (A0A1M7H232)
